Lipid metabolism > glycerolipid biosynthesis > phosphatidylcholine > phosphatidylcholine:diacylglycerol cholinephosphotransferase (PDCT)
Setaria italica, MapMan bin assignment (PLAZA 5.0)

Identifier: 5.2.5.7
Parent bin: Lipid metabolism > glycerolipid biosynthesis > phosphatidylcholine

Genes assigned to this bin (2):
- Seita.4G221100
- Seita.7G024600
